A KEGG organism pathway
Organism: Paenibacillus sabinae (Prokaryotes > Bacteria > Bacilli > Paenibacillus)
Derived from the reference map by orthology, which does not show that the pathway is active here.

Reaction sequence 1
1. Uracil <=> 5,6-Dihydrouracil. 5,6-Dihydrouracil + NAD+ <=> Uracil + NADH + H+ (R00977, EC 1.3.1.1). Catalysed by dihydropyrimidine dehydrogenase (NAD+) subunit PreT: PSAB_23040; dihydropyrimidine dehydrogenase (NAD+) subunit PreA: PSAB_23035.
2. 5,6-Dihydrouracil <=> 3-Ureidopropionate. 5,6-Dihydrouracil + H2O <=> 3-Ureidopropionate (R02269, EC 3.5.2.2). Catalysed by dihydropyrimidinase: PSAB_23030.
3. 3-Ureidopropionate => beta-Alanine. 3-Ureidopropionate + H2O <=> beta-Alanine + CO2 + Ammonia (R00905, EC 3.5.1.6). Catalysed by beta-ureidopropionase / N-carbamoyl-L-amino-acid hydrolase: PSAB_01125, PSAB_13065, PSAB_05385.
4. New starting compound: Thymine <=> (R)-5,6-Dihydrothymine. (R)-5,6-Dihydrothymine + NAD+ <=> Thymine + NADH + H+ (R11026, EC 1.3.1.1). Catalysed by dihydropyrimidine dehydrogenase (NAD+) subunit PreT: PSAB_23040; dihydropyrimidine dehydrogenase (NAD+) subunit PreA: PSAB_23035.
5. (R)-5,6-Dihydrothymine <=> (R)-3-Ureidoisobutyrate. (R)-5,6-Dihydrothymine + H2O <=> (R)-3-Ureidoisobutyrate (R03055, EC 3.5.2.2). Catalysed by dihydropyrimidinase: PSAB_23030.
6. (R)-3-Ureidoisobutyrate => (R)-3-Amino-2-methylpropanoate. (R)-3-Ureidoisobutyrate + H2O <=> (R)-3-Amino-2-methylpropanoate + CO2 + Ammonia (R04666, EC 3.5.1.6). Catalysed by beta-ureidopropionase / N-carbamoyl-L-amino-acid hydrolase: PSAB_01125, PSAB_13065, PSAB_05385.

Reaction sequence 2
1. UDP => dUDP. dUDP + Thioredoxin disulfide + H2O <=> Thioredoxin + UDP (R02018, EC 1.17.4.1). Catalysed by ribonucleoside-diphosphate reductase alpha chain: PSAB_01850, PSAB_09995; ribonucleoside-diphosphate reductase beta chain: PSAB_01845.
2. dUDP <=> dUTP. ATP + dUDP <=> ADP + dUTP (R02331, EC 2.7.4.6). Catalysed by nucleoside-diphosphate kinase: ndk (PSAB_15885).
3. dUTP => dUMP. dUTP + H2O <=> dUMP + Diphosphate (R02100, EC 3.6.1.23). Catalysed by dUTP diphosphatase: dut (PSAB_14505).
4. dUMP => dTMP. dUMP + 5,10-Methylenetetrahydrofolate <=> Dihydrofolate + dTMP (R02101, EC 2.1.1.45). Catalysed by thymidylate synthase: PSAB_13930.
5. dTMP => dTDP. ATP + dTMP <=> ADP + dTDP (R02094, EC 2.7.4.9). Catalysed by dTMP kinase: PSAB_00070.
6. dTDP <=> dTTP. ATP + dTDP <=> ADP + dTTP (R02093, EC 2.7.4.6). Catalysed by nucleoside-diphosphate kinase: ndk.

Reaction sequence 3
1. UMP <=> UDP. ATP + UMP <=> ADP + UDP (R00158, EC 2.7.4.22). Catalysed by uridylate kinase: PSAB_14635.
2. UDP <=> UTP. ATP + UDP <=> ADP + UTP (R00156, EC 2.7.4.6). Catalysed by nucleoside-diphosphate kinase: ndk.
3. UTP => CTP. ATP + UTP + Ammonia <=> ADP + Orthophosphate + CTP (R00571, EC 6.3.4.2). Catalysed by CTP synthase: pyrG (PSAB_00520). Alternatively: ATP + UTP + L-Glutamine + H2O <=> ADP + Orthophosphate + CTP + L-Glutamate (R00573, EC 6.3.4.2). Catalysed by CTP synthase: pyrG.
4. CTP <=> CDP. ATP + CDP <=> ADP + CTP (R00570, EC 2.7.4.6). Catalysed by nucleoside-diphosphate kinase: ndk.

Reaction sequence 4
1. ADP => dADP. dADP + Thioredoxin disulfide + H2O <=> Thioredoxin + ADP (R02017, EC 1.17.4.1). Catalysed by ribonucleoside-diphosphate reductase alpha chain: PSAB_01850, PSAB_09995; ribonucleoside-diphosphate reductase beta chain: PSAB_01845.
2. dADP => dATP. ATP + dADP <=> ADP + dATP (R01137, EC 2.7.4.6). Catalysed by nucleoside-diphosphate kinase: ndk.
3. New starting compound: GDP => dGDP. dGDP + Thioredoxin disulfide + H2O <=> GDP + Thioredoxin (R02019, EC 1.17.4.1). Catalysed by ribonucleoside-diphosphate reductase alpha chain: PSAB_01850, PSAB_09995; ribonucleoside-diphosphate reductase beta chain: PSAB_01845.
4. dGDP => dGTP. ATP + dGDP <=> ADP + dGTP (R01857, EC 2.7.4.6). Catalysed by nucleoside-diphosphate kinase: ndk.
5. New starting compound: CDP => dCDP. dCDP + Thioredoxin disulfide + H2O <=> Thioredoxin + CDP (R02024, EC 1.17.4.1). Catalysed by ribonucleoside-diphosphate reductase alpha chain: PSAB_01850, PSAB_09995; ribonucleoside-diphosphate reductase beta chain: PSAB_01845.
6. dCDP <=> dCTP. ATP + dCDP <=> ADP + dCTP (R02326, EC 2.7.4.6). Catalysed by nucleoside-diphosphate kinase: ndk.
7. New starting compound: UDP => dUDP. Reaction R02018 (PSAB_01850, PSAB_09995, PSAB_01845), as in step 1 of reaction sequence 2.
8. dUDP <=> dUTP. Reaction R02331 (ndk), as in step 2 of reaction sequence 2.

Reaction sequence 5
1. L-Glutamine => Carbamoyl phosphate. 2 ATP + L-Glutamine + HCO3- + H2O <=> 2 ADP + Orthophosphate + L-Glutamate + Carbamoyl phosphate (R00575, EC 6.3.5.5). Catalysed by carbamoyl-phosphate synthase large subunit: PSAB_17260; carbamoyl-phosphate synthase small subunit: PSAB_17265.
2. Carbamoyl phosphate => N-Carbamoyl-L-aspartate. Carbamoyl phosphate + L-Aspartate <=> Orthophosphate + N-Carbamoyl-L-aspartate (R01397, EC 2.1.3.2). Catalysed by aspartate carbamoyltransferase catalytic subunit: PSAB_17275.
3. N-Carbamoyl-L-aspartate <=> (S)-Dihydroorotate. (S)-Dihydroorotate + H2O <=> N-Carbamoyl-L-aspartate (R01993, EC 3.5.2.3). Catalysed by dihydroorotase: PSAB_00905, PSAB_17270.
4. (S)-Dihydroorotate <=> Orotate. (S)-Dihydroorotate + Quinone <=> Orotate + Hydroquinone (R01868, EC 1.3.5.2). Catalysed by dihydroorotate dehydrogenase: PSAB_09835. Alternatively: (S)-Dihydroorotate + NAD+ <=> Orotate + H+ + NADH (R01869, EC 1.3.1.14). Catalysed by dihydroorotate dehydrogenase electron transfer subunit: PSAB_13805; dihydroorotate dehydrogenase (NAD+) catalytic subunit: PSAB_13800.
5. Orotate + 5-Phospho-alpha-D-ribose 1-diphosphate <=> Orotidine 5'-phosphate. Orotidine 5'-phosphate + Diphosphate <=> Orotate + 5-Phospho-alpha-D-ribose 1-diphosphate (R01870, EC 2.4.2.10). Catalysed by orotate phosphoribosyltransferase: PSAB_17250.
6. Orotidine 5'-phosphate => UMP. Orotidine 5'-phosphate <=> UMP + CO2 (R00965, EC 4.1.1.23). Catalysed by orotidine-5'-phosphate decarboxylase: PSAB_17255.

Further reactions
- Uracil => UMP. UMP + Diphosphate <=> Uracil + 5-Phospho-alpha-D-ribose 1-diphosphate (R00966, EC 2.4.2.9). Catalysed by uracil phosphoribosyltransferase: upp (PSAB_22535); pyrimidine operon attenuation protein / uracil phosphoribosyltransferase: PSAB_17280.
- UMP => Uridine. UMP + H2O <=> Uridine + Orthophosphate (R00963, EC 3.1.3.5). Catalysed by 5'-nucleotidase: PSAB_08425; 2',3'-cyclic-nucleotide 2'-phosphodiesterase / 3'-nucleotidase / 5'-nucleotidase: PSAB_07640.
- Uridine => UMP. ATP + Uridine <=> ADP + UMP (R00964, EC 2.7.1.48). Catalysed by uridine kinase: PSAB_01100.
- Uridine => UMP. UTP + Uridine <=> UDP + UMP (R00967). Catalysed by uridine kinase: PSAB_01100.
- Uridine => UMP. GTP + Uridine <=> GDP + UMP (R00968, EC 2.7.1.48). Catalysed by uridine kinase: PSAB_01100.
- Uridine => UMP. ITP + Uridine <=> IDP + UMP (R00970). Catalysed by uridine kinase: PSAB_01100.
- Uridine <=> Uracil. Uridine + Orthophosphate <=> Uracil + alpha-D-Ribose 1-phosphate (R01876, EC 2.4.2.2). Catalysed by pyrimidine-nucleoside phosphorylase: PSAB_16405; purine/pyrimidine-nucleoside phosphorylase: PSAB_06200.
- Uridine => UMP. dGTP + Uridine <=> dGDP + UMP (R01880). Catalysed by uridine kinase: PSAB_01100.
- Uridine => UMP. dTTP + Uridine <=> dTDP + UMP (R02097). Catalysed by uridine kinase: PSAB_01100.
- Uridine => UMP. dCTP + Uridine <=> dCDP + UMP (R02327). Catalysed by uridine kinase: PSAB_01100.
- Uridine => UMP. dUTP + Uridine <=> dUDP + UMP (R02332). Catalysed by uridine kinase: PSAB_01100.
- dUMP => dUDP. ATP + dUMP <=> ADP + dUDP (R02098, EC 2.7.4.9). Catalysed by dTMP kinase: PSAB_00070.
- dUMP => Deoxyuridine. dUMP + H2O <=> Deoxyuridine + Orthophosphate (R02102, EC 3.1.3.5). Catalysed by 5'-nucleotidase: PSAB_08425; 2',3'-cyclic-nucleotide 2'-phosphodiesterase / 3'-nucleotidase / 5'-nucleotidase: PSAB_07640.
- Deoxyuridine => dUMP. ATP + Deoxyuridine <=> ADP + dUMP (R02099, EC 2.7.1.21). Catalysed by thymidine kinase: PSAB_16530.
- Deoxyuridine <=> Uracil. Deoxyuridine + Orthophosphate <=> Uracil + 2-Deoxy-D-ribose 1-phosphate (R02484, EC 2.4.2.2). Catalysed by pyrimidine-nucleoside phosphorylase: PSAB_16405.
- dTMP => Thymidine. dTMP + H2O <=> Thymidine + Orthophosphate (R01569, EC 3.1.3.5). Catalysed by 5'-nucleotidase: PSAB_08425; 2',3'-cyclic-nucleotide 2'-phosphodiesterase / 3'-nucleotidase / 5'-nucleotidase: PSAB_07640.
- Thymidine => dTMP. ATP + Thymidine <=> ADP + dTMP (R01567, EC 2.7.1.21). Catalysed by thymidine kinase: PSAB_16530.
- Thymidine <=> Thymine + 2-Deoxy-D-ribose 1-phosphate. Thymidine + Orthophosphate <=> Thymine + 2-Deoxy-D-ribose 1-phosphate (R01570, EC 2.4.2.2). Catalysed by pyrimidine-nucleoside phosphorylase: PSAB_16405; purine/pyrimidine-nucleoside phosphorylase: PSAB_06200.
- dTTP => dTMP. dTTP + H2O <=> dTMP + Diphosphate (R11323, EC 3.6.1.-). Catalysed by nucleoside triphosphate pyrophosphatase: PSAB_18325.
- UTP => UMP. UTP + H2O <=> UMP + Diphosphate (R00662, EC 3.6.1.-). Catalysed by nucleoside triphosphate pyrophosphatase: PSAB_18325.
- UTP => dUTP. UTP + Formate <=> dUTP + CO2 + H2O (R11635, EC 1.1.98.6). Catalysed by ribonucleoside-triphosphate reductase (formate): PSAB_01860.
- CTP => CMP. CTP + H2O <=> CMP + Diphosphate (R00515, EC 3.6.1.-). Catalysed by nucleoside triphosphate pyrophosphatase: PSAB_18325.
- Cytosine <=> Cytidine. Cytidine + Orthophosphate <=> Cytosine + alpha-D-Ribose 1-phosphate (R02296, EC 2.4.2.2). Catalysed by pyrimidine-nucleoside phosphorylase: PSAB_16405; purine/pyrimidine-nucleoside phosphorylase: PSAB_06200.
- Cytidine => CMP. ATP + Cytidine <=> ADP + CMP (R00513, EC 2.7.1.48). Catalysed by uridine kinase: PSAB_01100.
- CMP => Cytidine. CMP + H2O <=> Cytidine + Orthophosphate (R00511, EC 3.1.3.5). Catalysed by 5'-nucleotidase: PSAB_08425; 2',3'-cyclic-nucleotide 2'-phosphodiesterase / 3'-nucleotidase / 5'-nucleotidase: PSAB_07640.
- Cytidine => CMP. UTP + Cytidine <=> UDP + CMP (R00516). Catalysed by uridine kinase: PSAB_01100.
- CMP <=> CDP. ATP + CMP <=> ADP + CDP (R00512, EC 2.7.4.25). Catalysed by CMP/dCMP kinase: cmk (PSAB_15990).
- dCMP => dUMP. dCMP + H2O <=> dUMP + Ammonia (R01663, EC 3.5.4.12). Catalysed by dCMP deaminase: PSAB_18015.
- dCMP => Deoxycytidine. dCMP + H2O <=> Deoxycytidine + Orthophosphate (R01664, EC 3.1.3.5). Catalysed by 5'-nucleotidase: PSAB_08425; 2',3'-cyclic-nucleotide 2'-phosphodiesterase / 3'-nucleotidase / 5'-nucleotidase: PSAB_07640.
- Deoxycytidine => dCMP. ATP + Deoxycytidine <=> ADP + dCMP (R01666, EC 2.7.1.74). Catalysed by deoxyadenosine/deoxycytidine kinase: PSAB_09380.
- dCMP <=> dCDP. ATP + dCMP <=> ADP + dCDP (R01665, EC 2.7.4.25). Catalysed by CMP/dCMP kinase: cmk.
- 2'-Deoxy-5-hydroxymethylcytidine-5'-diphosphate => 2'-Deoxy-5-hydroxymethylcytidine-5'-triphosphate. 2'-Deoxy-5-hydroxymethylcytidine-5'-diphosphate + ATP <=> 2'-Deoxy-5-hydroxymethylcytidine-5'-triphosphate + ADP (R00139, EC 2.7.4.6). Catalysed by nucleoside-diphosphate kinase: ndk.
- Deoxycytidine => Deoxyuridine. Deoxycytidine + H2O <=> Deoxyuridine + Ammonia (R02485, EC 3.5.4.5). Catalysed by cytidine deaminase: PSAB_17655.
- Cytidine => CMP. GTP + Cytidine <=> GDP + CMP (R00517, EC 2.7.1.48). Catalysed by uridine kinase: PSAB_01100.
- Cytidine => CMP. dATP + Cytidine <=> dADP + CMP (R01548). Catalysed by uridine kinase: PSAB_01100.
- Cytidine => Uridine. Cytidine + H2O <=> Uridine + Ammonia (R01878, EC 3.5.4.5). Catalysed by cytidine deaminase: PSAB_17655.
- Cytidine => CMP. dGTP + Cytidine <=> dGDP + CMP (R02091). Catalysed by uridine kinase: PSAB_01100.
- Cytidine => CMP. dCTP + Cytidine <=> dCDP + CMP (R02371). Catalysed by uridine kinase: PSAB_01100.
- Cytidine => CMP. dUTP + Cytidine <=> dUDP + CMP (R02372). Catalysed by uridine kinase: PSAB_01100.
- CTP => dCTP. CTP + Formate <=> dCTP + CO2 + H2O (R11636, EC 1.1.98.6). Catalysed by ribonucleoside-triphosphate reductase (formate): PSAB_01860.
- 2',3'-Cyclic UMP => 3'-UMP. 2',3'-Cyclic UMP + H2O <=> 3'-UMP (R03538, EC 3.1.4.16). Catalysed by 2',3'-cyclic-nucleotide 2'-phosphodiesterase / 3'-nucleotidase / 5'-nucleotidase: PSAB_07640; 2',3'-cyclic-nucleotide 2'-phosphodiesterase: PSAB_14385.
- 3'-UMP => Uridine. 3'-UMP + H2O <=> Uridine + Orthophosphate (R01877, EC 3.1.3.6). Catalysed by 2',3'-cyclic-nucleotide 2'-phosphodiesterase / 3'-nucleotidase / 5'-nucleotidase: PSAB_07640.
- 2',3'-Cyclic CMP => 3'-CMP. 2',3'-Cyclic CMP + H2O <=> 3'-CMP (R03929, EC 3.1.4.16). Catalysed by 2',3'-cyclic-nucleotide 2'-phosphodiesterase / 3'-nucleotidase / 5'-nucleotidase: PSAB_07640; 2',3'-cyclic-nucleotide 2'-phosphodiesterase: PSAB_14385.
- 3'-CMP => Cytidine. 3'-CMP + H2O <=> Cytidine + Orthophosphate (R02370, EC 3.1.3.6). Catalysed by 2',3'-cyclic-nucleotide 2'-phosphodiesterase / 3'-nucleotidase / 5'-nucleotidase: PSAB_07640.

The pathway described above: Pyrimidine metabolism - Paenibacillus sabinae
KEGG pathway psab00240
Class: Metabolism > Nucleotide metabolism

Modules complete in this genome
- Pyrimidine degradation, uracil => beta-alanine, thymine => 3-aminoisobutanoate (M00046)
- Pyrimidine ribonucleotide biosynthesis, UMP => UDP/UTP,CDP/CTP (M00052)
- Deoxyribonucleotide biosynthesis, ADP/GDP/CDP/UDP => dATP/dGTP/dCTP/dUTP (M00053)
- Pyrimidine deoxyribonucleotide biosynthesis, UDP => dTTP (M00938)
